# DNA replication - Borreliella lanei
KEGG pathway blan03030
Organism: Borreliella lanei (Prokaryotes > Bacteria > Spirochaetota > Borreliella)
Derived from the reference map by orthology, which does not show that the pathway is active here.
Class: Genetic Information Processing > Replication and repair

[Genes]
- dnaE (QIA23_03415): DNA polymerase III subunit alpha [K02337; EC 2.7.7.7]
- dnaX (QIA23_02835): DNA polymerase III subunit gamma/tau [K02343; EC 2.7.7.7]
- QIA23_04385: hypothetical protein [K02343; EC 2.7.7.7]
- holA (QIA23_02780): DNA polymerase III subunit delta [K02340; EC 2.7.7.7]
- dnaN (QIA23_02695): DNA polymerase III subunit beta [K02338; EC 2.7.7.7]
- dnaB (QIA23_01070): replicative DNA helicase [K02314; EC 5.6.2.3]
- dnaG (QIA23_04110): DNA primase [K02316; EC 2.7.7.101]
- QIA23_01085: single-stranded DNA-binding protein [K03111]
- QIA23_00750: ribonuclease HII [K03470; EC 3.1.26.4]
- polA (QIA23_03255): DNA polymerase I [K02335; EC 2.7.7.7]
- ligA (QIA23_03275): NAD-dependent DNA ligase LigA [K01972; EC 6.5.1.2]
